Organism: Actinomyces radicidentis. Proteins placed by automatic annotation (unreviewed entries).

Sub-pathway: CoA from (R)-pantothenate
Step 1 of 5: pantothenate kinase (EC 2.7.1.33). Genes: coaA (AXF14_07355, A0A0X8JF14)
  (R)-pantothenate + ATP = (R)-4'-phosphopantothenate + ADP + H(+) [RHEA:16373]
Step 3 of 5: phosphopantothenoylcysteine decarboxylase (EC 4.1.1.36); phosphopantothenate--cysteine ligase (CTP) (EC 6.3.2.5). Genes: coaBC (AXF14_10520, A0A0X8JG13)
  N-[(R)-4-phosphopantothenoyl]-L-cysteine + H(+) = (R)-4'-phosphopantetheine + CO2 [RHEA:16793]
  (R)-4'-phosphopantothenate + L-cysteine + CTP = N-[(R)-4-phosphopantothenoyl]-L-cysteine + CMP + diphosphate + H(+) [RHEA:19397]
Step 4 of 5: pantetheine-phosphate adenylyltransferase (EC 2.7.7.3). Genes: coaD (AXF14_12430, A0A0X8JG48)
  (R)-4'-phosphopantetheine + ATP + H(+) = 3'-dephospho-CoA + diphosphate [RHEA:19801]
Step 5 of 5: dephospho-CoA kinase (EC 2.7.1.24). Genes: coaE (AXF14_11095, A0A0X8JGW1)
  3'-dephospho-CoA + ATP = ADP + CoA + H(+) [RHEA:18245]

Pathway: coenzyme A biosynthesis (cofactor biosynthesis) in Actinomyces radicidentis.
